One subsystem of EMBL GEMs Fluoribacter dumoffii NY 23, a genome-scale metabolic model of Fluoribacter dumoffii NY 23: 5 reactions and 1 gene.
The model file names no subsystems; reactions are grouped by the subsystem or pathway that their identifiers have in BiGG, VMH, KEGG or MetaCyc, so a group may be only a fragment of its pathway.

reaction | equation | compartment | EC | gene rule | PMID
Protocatechuate 3 4 dioxygenase | O2 + 3,4-Dihydroxybenzoate -> 2 H+ + Cis,cis-Butadiene-1,2,4-tricarboxylate | cytosol | 1.13.11.3 | - | -
MUCCY kt | H+ + Cis,cis-Butadiene-1,2,4-tricarboxylate -> 4-Carboxymuconolactone | cytosol | 5.5.1.2 | - | -
4CMLCL kt | H+ + 4-Carboxymuconolactone -> CO2 + 5-Oxo-4,5-dihydrofuran-2-acetate | cytosol | 4.1.1.44 | - | -
3-oxoadipate enol-lactone hydrolase | H2O + 5-Oxo-4,5-dihydrofuran-2-acetate -> H+ + 3-Oxoadipate | cytosol | 3.1.1.24 | KYQ_RS01995 | -
3-oxoadipate CoA-transferase | Succinyl-CoA + 3-Oxoadipate -> 3-Oxoadipyl-CoA + Succinate | cytosol | 2.8.3.6 | - | -

Subsystem: Aromatic Compounds Degradation, B Ketoadipate pathway